One subsystem of EMBL GEMs Rhizobium larrymoorei ATCC 51759, a genome-scale metabolic model of Rhizobium larrymoorei ATCC 51759: 13 reactions and 19 genes.
The model file names no subsystems; reactions are grouped by the subsystem or pathway that their identifiers have in BiGG, VMH, KEGG or MetaCyc, so a group may be only a fragment of its pathway.

1. Aspartate kinase, EC 2.7.2.4
   L-Aspartate + ATP ⇌ 4-Phospho-L-aspartate + ADP  (cytosol)
   Genes: WP_027674108.1

2. Aspartate-semialdehyde dehydrogenase, EC 1.2.1.11
   L-Aspartate 4-semialdehyde + NADP+ + Phosphate ⇌ 4-Phospho-L-aspartate + H+ + NADPH  (cytosol)
   Genes: WP_027674746.1

3. L-allo-threonine dehydrogenase, EC 1.1.1.381
   L-Allo-threonine + NADP+ ⇌ L-2-Amino-3-oxobutanoate + H+ + NADPH  (cytosol)
   Genes: WP_027674755.1 or WP_027675611.1

4. Homoserine dehydrogenase (NADPH), EC 1.1.1.3
   L-Homoserine + NADP+ ⇌ L-Aspartate 4-semialdehyde + H+ + NADPH  (cytosol)
   Genes: WP_027675800.1

5. Dihydrodipicolinate synthase
   L-Aspartate 4-semialdehyde + Pyruvate → 2,3-Dihydrodipicolinate + H+ + 2 H2O  (cytosol)
   Genes: WP_027674140.1 or WP_027675210.1 or WP_027675347.1 or WP_027675409.1 or WP_027677184.1

6. Dihydrodipicolinate reductase (NADPH), EC 1.3.1.26
   2,3-Dihydrodipicolinate + H+ + NADPH → NADP+ + 2,3,4,5-Tetrahydrodipicolinate  (cytosol)
   Genes: WP_027674520.1

7. Tetrahydrodipicolinate succinylase, EC 2.3.1.117
   H2O + Succinyl-CoA + 2,3,4,5-Tetrahydrodipicolinate → CoA + N-Succinyl-2-L-amino-6-oxoheptanedioate  (cytosol)
   Genes: WP_027674427.1

8. Succinyldiaminopimelate transaminase, EC 2.6.1.17
   2-Oxoglutarate + N-Succinyl-LL-2,6-diaminoheptanedioate ⇌ L-Glutamate + N-Succinyl-2-L-amino-6-oxoheptanedioate  (cytosol)
   Genes: WP_027677053.1

9. Homoserine kinase, EC 2.7.1.39
   ATP + L-Homoserine → ADP + H+ + O-Phospho-L-homoserine  (cytosol)
   Genes: WP_027677003.1

10. Threonine synthase, EC 4.2.3.1
   H2O + O-Phospho-L-homoserine → Phosphate + L-Threonine  (cytosol)
   Genes: WP_027675694.1

11. Succinyl-diaminopimelate desuccinylase, EC 3.5.1.18
   H2O + N-Succinyl-LL-2,6-diaminoheptanedioate → LL-2,6-Diaminoheptanedioate + Succinate  (cytosol)
   Genes: WP_027674428.1 or WP_027676545.1

12. Diaminopimelate epimerase, EC 5.1.1.7
   LL-2,6-Diaminoheptanedioate ⇌ Meso-2,6-Diaminoheptanedioate  (cytosol)
   Genes: WP_027673622.1

13. Diaminopimelate decarboxylase, EC 4.1.1.20
   Meso-2,6-Diaminoheptanedioate + H+ → CO2 + L-Lysine  (cytosol)
   Genes: WP_027674071.1

Subsystem: Threonine and Lysine Metabolism